One subsystem of EMBL GEMs Marinococcus halotolerans DSM 16375, a genome-scale metabolic model of Marinococcus halotolerans DSM 16375: 13 reactions and 17 genes.
The model file names no subsystems; reactions are grouped by the subsystem or pathway that their identifiers have in BiGG, VMH, KEGG or MetaCyc, so a group may be only a fragment of its pathway.

1. Oxoglutarate dehydrogenase (dihydrolipoamide S-succinyltransferase), EC 2.3.1.61
   CoA + S Succinyldihydrolipoamide -> Succinyl-CoA + Dihydrolipoamide  (cytosol)

2. Succinyl-CoA synthetase (ADP-forming), EC 6.2.1.5
   ATP + CoA + Succinate <-> ADP + Phosphate + Succinyl-CoA  (cytosol)
   Genes: WP_022792755.1 and WP_022792756.1

3. Fumarase, EC 4.2.1.2
   Fumarate + H2O <-> L-Malate  (cytosol)
   Genes: WP_022794044.1

4. Malate dehydrogenase, EC 1.1.1.37
   L-Malate + NAD+ <-> H+ + NADH + Oxaloacetate  (cytosol)
   Genes: WP_022793106.1

5. Citrate synthase, EC 2.3.3.3
   Acetyl-CoA + H2O + Oxaloacetate -> Citrate + CoA + H+  (cytosol)
   Genes: WP_022793104.1

6. Aconitase, EC 4.2.1.3
   Citrate <-> Isocitrate  (cytosol)
   Genes: WP_022792135.1

7. Aconitase (half-reaction B, Isocitrate hydro-lyase), EC 4.2.1.3
   Cis-Aconitate + H2O <-> Isocitrate  (cytosol)
   Genes: WP_022792491.1

8. Isocitrate dehydrogenase (NADP), EC 1.1.1.42
   Isocitrate + NADP+ <-> 2-Oxoglutarate + CO2 + NADPH  (cytosol)
   Genes: WP_022793105.1

9. 2-Oxogluterate dehydrogenase, EC 2.3.1.61
   2-Oxoglutarate + CoA + NAD+ -> CO2 + NADH + Succinyl-CoA  (cytosol)
   Genes: WP_022792192.1 and WP_022792193.1 and WP_022792642.1

10. Aconitase (half-reaction A, Citrate hydro-lyase), EC 4.2.1.3
   Citrate <-> Cis-Aconitate + H2O  (cytosol)
   Genes: WP_022792491.1

11. Malate dehydrogenase (ubiquinone 8 as acceptor)
   L-Malate + Ubiquinone-8 -> Oxaloacetate + Ubiquinol-8  (cytosol)
   Genes: WP_022793527.1

12. Malate dehydrogenase (menaquinone 8 as acceptor)
   L-Malate + Menaquinone 8 -> Menaquinol 8 + Oxaloacetate  (cytosol)
   Genes: WP_022794733.1

13. Succinate dehydrogenase, EC 1.3.5.1
   FADH2 + Fumarate -> FAD + Succinate  (cytosol)
   Genes: WP_051143864.1 or (WP_022793136.1 and WP_022793137.1 and WP_022793138.1)

Subsystem: Citric Acid Cycle